LOC120100841
Organism: Rattus norvegicus (translated from human by orthology)
Evidence: text mining, prediction, high-throughput screens or automatic expansion of pathway diagrams; not curated as such by hand
Identifier: A0A8I6GKW6

Text-mined or predicted regulation:
- Transcription factors without a cited paper, each regulates transcription of LOC120100841: A0A8I5ZMQ8 [ARACNe-GTEx, PAZAR, DoRothEA confidence D]; Ets1, Fos, Foxa1, Hnf4a, Mitf, Tal1, Tfap2c [PAZAR, DoRothEA confidence D]; Nrf1 [ENCODE-proximal]